# Folate transport and metabolism - Peredibacter starrii
KEGG pathway psti04981
Organism: Peredibacter starrii (Prokaryotes > Bacteria > Bdellovibrionota > Peredibacter)
Projected from a reference pathway through KEGG orthologs, so not all of it need apply to this organism.
Class: Organismal Systems > Digestive system

Genes
* SOO65_02800: 5-formyltetrahydrofolate cyclo-ligase [K01934; EC 6.3.3.2]
* SOO65_03800: dihydrofolate reductase [K00287; EC 1.5.1.3]
* SOO65_12950: dihydrofolate reductase [K00287; EC 1.5.1.3]
* glyA (SOO65_05075): serine hydroxymethyltransferase [K00600; EC 2.1.2.1]
* SOO65_12955: thymidylate synthase [K00560; EC 2.1.1.45]
* metH (SOO65_03430): methionine synthase [K00548; EC 2.1.1.13]
